A KEGG organism pathway
Organism: Sandaracinus amylolyticus (Prokaryotes > Bacteria > Myxococcota > Sandaracinus)
Genes are placed on KEGG's reference pathway by orthology. The organism may not use every step.

Reactions
* Isopenicillin N <=> Penicillin N (R04147, EC 5.1.1.17). Catalysed by isopenicillin-N epimerase: DB32_008262.
* Penicillin => 6-Aminopenicillanate. Penicillin + H2O <=> Carboxylate + 6-Aminopenicillanate (R02170, EC 3.5.1.11). Catalysed by penicillin G amidase: DB32_000616, DB32_006453, DB32_008632.

This pathway is Penicillin and cephalosporin biosynthesis - Sandaracinus amylolyticus.
KEGG pathway samy00311
Class: Metabolism > Biosynthesis of other secondary metabolites

Penicillins (Penams) and cephalosporins (cephems) are beta-lactam antibiotics containing 6-aminopenicillanate (6-APA) and 7-aminocephalosporanate (7-ACA) nuclei, respectively. 6-APA and 7-ACA are key intermediates for a variety of semisynthetic penicillin and cephalosporin derivatives. Penicillins are produced only by fungi, while cephalosporins (including cephamycins) are produced by fungi and bacteria. Both antibiotics are synthesized from L-2-aminoadipate, L-cysteine and L-valine through a common pathway. It starts with the condensation of these three amino acids by the non-ribosomal peptide synthetase to form the tripeptide delta-(L-2-aminoadipyl)-L-cysteinyl-D-valine (ACV). The linear ACV tripeptide is then converted to bicyclic isopenicillin N by isopenicillin N synthase, in which the beta-lactam ring is formed. Isopenicillin N is the branch point of penicillin and cephalosporin pathways.
